NADH dehydrogenase in Rubrobacter xylanophilus DSM 9941

Genome GCF_000014185.1 (Actinomycetota); 10 of 15 orthologous groups present.

- NuoD, NADH:ubiquinone oxidoreductase 49 kD subunit (chain D) (COG0649; EC 7.1.1.2): RXYL_RS08310 (WP_083759979.1, 396 aa)
- NuoK, NADH:ubiquinone oxidoreductase subunit 11 or 4L (chain K) (COG0713; EC 7.1.1.2): RXYL_RS00650 (WP_232203513.1, 102 aa), RXYL_RS08295 (WP_011564606.1, 112 aa)
- NuoA, NADH:ubiquinone oxidoreductase subunit 3 (chain A) (COG0838; EC 7.1.1.2): RXYL_RS00670 (WP_011563127.1, 120 aa), RXYL_RS08325 (WP_232203563.1, 100 aa)
- NuoJ, NADH:ubiquinone oxidoreductase subunit 6 (chain J) (COG0839; EC 7.1.1.2): RXYL_RS00655 (WP_011563124.1, 168 aa), RXYL_RS08300 (WP_011564607.1, 177 aa)
- NuoC, NADH:ubiquinone oxidoreductase 27 kD subunit (chain C) (COG0852; EC 7.1.1.2): RXYL_RS08315 (WP_011564610.1, 163 aa)
- NuoH, NADH:ubiquinone oxidoreductase subunit 1 (chain H) (COG1005; EC 7.1.1.2): RXYL_RS00660 (WP_041328012.1, 298 aa), RXYL_RS08305 (WP_011564608.1, 331 aa)
- NuoN, NADH:ubiquinone oxidoreductase subunit 2 (chain N) (COG1007; EC 7.1.1.2): RXYL_RS00635 (WP_011563120.1, 471 aa), RXYL_RS08280 (WP_011564603.1, 480 aa)
- NuoM, NADH:ubiquinone oxidoreductase subunit 4 (chain M) (COG1008; EC 7.1.1.2): RXYL_RS00640 (WP_011563121.1, 487 aa), RXYL_RS08285 (WP_011564604.1, 484 aa)
- NuoL, Membrane H+-translocase/NADH:ubiquinone oxidoreductase subunit 5 (chain L)/Multisubunit Na+/H+ antiporter, MnhA subunit (COG1009; EC 7.1.1.2): RXYL_RS00645 (WP_011563122.1, 607 aa), RXYL_RS08290 (WP_011564605.1, 656 aa), RXYL_RS09140 (WP_011564775.1, 941 aa), RXYL_RS15720 (WP_011566060.1, 760 aa)
- NuoI, Formate hydrogenlyase subunit 6/NADH:ubiquinone oxidoreductase 23 kD subunit (chain I) (COG1143; EC 7.1.1.2): RXYL_RS06085 (WP_011564181.1, 183 aa)
Not found in this genome: NuoB (COG0377), NuoG (COG1034), NuoF (COG1894), NuoE (COG1905), NDUFA12 (COG3761)
